IMP biosynthesis via salvage pathway in Pseudoroseicyclus tamaricis

Class: Purine metabolism. Proteins placed by automatic annotation (unreviewed entries).

Sub-pathway: IMP from hypoxanthine
Step 1 of 1: hypoxanthine phosphoribosyltransferase (EC 2.4.2.8). Genes: hpt (GZA08_10105, A0A6B2K3W3)
  IMP + diphosphate = hypoxanthine + 5-phospho-alpha-D-ribose 1-diphosphate [RHEA:17973]
  GMP + diphosphate = guanine + 5-phospho-alpha-D-ribose 1-diphosphate [RHEA:25424]
